Pyrimidine synthesis in Paeniclostridium sordellii W2922
Subsystem of AGORA2 Paeniclostridium sordellii W2922, a genome-scale metabolic model of Paeniclostridium sordellii W2922, version 2.01. It holds 22 reactions and 17 genes.
Reactions are grouped by the subsystem they have in other AGORA2 strains.

1. Carbamoyl-Phosphate Synthase (Glutamine-Hydrolysing), EC 6.3.5.5
   2 ATP + L-glutamine + Water + Bicarbonate -> 2 ADP + Carbamoyl phosphate + L-glutamate + 2 proton + hydrogenphosphate  (cytoplasm)
   Genes: (Paeniclostridium_sordellii_W2922__.RAST.CDS.3536 or Paeniclostridium_sordellii_W2922__.RAST.CDS.2807) and Paeniclostridium_sordellii_W2922__.RAST.CDS.3537

2. aspartate carbamoyltransferase, EC 2.1.3.2
   L-aspartate + Carbamoyl phosphate -> N-Carbamoyl-L-aspartate + proton + hydrogenphosphate  (cytoplasm)
   Genes: Paeniclostridium_sordellii_W2922__.RAST.CDS.3458

3. Dihydroorotase, EC 3.5.2.3
   (S)-dihydroorotate + Water <-> N-Carbamoyl-L-aspartate + proton  (cytoplasm)
   Genes: Paeniclostridium_sordellii_W2922__.RAST.CDS.3457

4. dihydoorotic acid dehydrogenase (quinone8), EC 1.3.5.2
   (S)-dihydroorotate + Ubiquinone-8 -> Orotate + Ubiquinol-8  (cytoplasm)
   Genes: Paeniclostridium_sordellii_W2922__.RAST.CDS.3455 and Paeniclostridium_sordellii_W2922__.RAST.CDS.3456

5. Orotidine-5-phosphate pyrophosphate phosphoribosyltransferase, EC 2.4.2.10
   Orotate + 5-Phospho-alpha-D-ribose 1-diphosphate -> Orotidine 5-phosphate + Diphosphate  (cytoplasm)
   Genes: Paeniclostridium_sordellii_W2922__.RAST.CDS.3454

6. Orotidine-5-Phosphate Decarboxylase, EC 4.1.1.23
   proton + Orotidine 5-phosphate -> Carbon dioxide + UMP  (cytoplasm)
   Genes: Paeniclostridium_sordellii_W2922__.RAST.CDS.3538

7. dihydroorotic acid (menaquinone-8), EC 1.3.5.2
   (S)-dihydroorotate + Menaquinone 8 -> Menaquinol 8 + Orotate  (cytoplasm)
   Genes: Paeniclostridium_sordellii_W2922__.RAST.CDS.3456 and Paeniclostridium_sordellii_W2922__.RAST.CDS.3455

8. Uridine Kinase (ATP:Uridine), EC 2.7.1.213, 2.7.1.48
   ATP + Uridine -> ADP + proton + UMP  (cytoplasm)
   Genes: Paeniclostridium_sordellii_W2922__.RAST.CDS.2612 or Paeniclostridium_sordellii_W2922__.RAST.CDS.3253

9. cytidine kinase (dCTP:Cytidine), EC 2.7.1.48
   Cytidine + dCTP -> CMP + dCDP + proton  (cytoplasm)
   Genes: Paeniclostridium_sordellii_W2922__.RAST.CDS.2612

10. cytidine kinase (dUTP:Cytidine), EC 2.7.1.48
   Cytidine + dUTP -> CMP + dUDP + proton  (cytoplasm)
   Genes: Paeniclostridium_sordellii_W2922__.RAST.CDS.2612

11. cytidine kinase (dATP:Cytidine), EC 2.7.1.48
   Cytidine + dATP -> CMP + dADP + proton  (cytoplasm)
   Genes: Paeniclostridium_sordellii_W2922__.RAST.CDS.2612

12. cytidine kinase (dGTP:Cytidine), EC 2.7.1.48
   Cytidine + dGTP -> CMP + dGDP + proton  (cytoplasm)
   Genes: Paeniclostridium_sordellii_W2922__.RAST.CDS.2612

13. cytidine kinase (dTTP:Cytidine), EC 2.7.1.48
   Cytidine + dTTP -> CMP + dTDP + proton  (cytoplasm)
   Genes: Paeniclostridium_sordellii_W2922__.RAST.CDS.2612

14. uridine kinase (GTP:Uridine), EC 2.7.1.48
   GTP + Uridine -> GDP + proton + UMP  (cytoplasm)
   Genes: Paeniclostridium_sordellii_W2922__.RAST.CDS.2612 or Paeniclostridium_sordellii_W2922__.RAST.CDS.3253

15. uridine kinase (ITP:Uridine), EC 2.7.1.48
   ITP(3-) + Uridine -> proton + IDP(3-) + UMP  (cytoplasm)
   Genes: Paeniclostridium_sordellii_W2922__.RAST.CDS.2612 or Paeniclostridium_sordellii_W2922__.RAST.CDS.3253

16. uridine kinase (UTP:Uridine), EC 2.7.1.48
   Uridine + UTP -> proton + UDP + UMP  (cytoplasm)
   Genes: Paeniclostridium_sordellii_W2922__.RAST.CDS.2612

17. uridine kinase (dCTP:Uridine), EC 2.7.1.48
   dCTP + Uridine -> dCDP + proton + UMP  (cytoplasm)
   Genes: Paeniclostridium_sordellii_W2922__.RAST.CDS.2612

18. uridine kinase (dUTP:Uridine), EC 2.7.1.48
   dUTP + Uridine -> dUDP + proton + UMP  (cytoplasm)
   Genes: Paeniclostridium_sordellii_W2922__.RAST.CDS.2612

19. uridine kinase (dATP:Uridine), EC 2.7.1.48
   dATP + Uridine -> dADP + proton + UMP  (cytoplasm)
   Genes: Paeniclostridium_sordellii_W2922__.RAST.CDS.2612

20. uridine kinase (dGTP:Uridine), EC 2.7.1.48
   dGTP + Uridine -> dGDP + proton + UMP  (cytoplasm)
   Genes: Paeniclostridium_sordellii_W2922__.RAST.CDS.2612

21. uridine kinase (dTTP:Uridine), EC 2.7.1.48
   dTTP + Uridine -> dTDP + proton + UMP  (cytoplasm)
   Genes: Paeniclostridium_sordellii_W2922__.RAST.CDS.2612

22. yUMP synthetase, EC 4.2.1.70
   alpha-D-Ribose 5-phosphate + uracil <-> Water + Pseudouridine 5-phosphate  (cytoplasm)
   Genes: ((Paeniclostridium_sordellii_W2922__.RAST.CDS.1657 or Paeniclostridium_sordellii_W2922__.RAST.CDS.94) and Paeniclostridium_sordellii_W2922__.RAST.CDS.1023) or unknown genes and Paeniclostridium_sordellii_W2922__.RAST.CDS.1814 and unknown gene and Paeniclostridium_sordellii_W2922__.RAST.CDS.2690 and Paeniclostridium_sordellii_W2922__.RAST.CDS.3233)

Genes: Paeniclostridium_sordellii_W2922__.RAST.CDS.3458, Paeniclostridium_sordellii_W2922__.RAST.CDS.3536, Paeniclostridium_sordellii_W2922__.RAST.CDS.2807, Paeniclostridium_sordellii_W2922__.RAST.CDS.3537, Paeniclostridium_sordellii_W2922__.RAST.CDS.3455, Paeniclostridium_sordellii_W2922__.RAST.CDS.3456, Paeniclostridium_sordellii_W2922__.RAST.CDS.3457, Paeniclostridium_sordellii_W2922__.RAST.CDS.3538, Paeniclostridium_sordellii_W2922__.RAST.CDS.3454, Paeniclostridium_sordellii_W2922__.RAST.CDS.2612, Paeniclostridium_sordellii_W2922__.RAST.CDS.3253, Paeniclostridium_sordellii_W2922__.RAST.CDS.1657, Paeniclostridium_sordellii_W2922__.RAST.CDS.94, Paeniclostridium_sordellii_W2922__.RAST.CDS.1023, Paeniclostridium_sordellii_W2922__.RAST.CDS.1814, Paeniclostridium_sordellii_W2922__.RAST.CDS.2690, Paeniclostridium_sordellii_W2922__.RAST.CDS.3233